A KEGG organism pathway
Organism: Cloacibacillus porcorum (Prokaryotes > Bacteria > Synergistota > Cloacibacillus)
The steps and any description are KEGG's general ones. This genome's genes are matched to them by orthology.

Reaction sequence 1 (genes listed for only part of it)
1. Propanoyl-CoA => (S)-Methylmalonyl-CoA. Reaction R01859. No gene is listed for this step.
2. (S)-Methylmalonyl-CoA <=> (R)-Methylmalonyl-CoA. (R)-Methylmalonyl-CoA <=> (S)-Methylmalonyl-CoA (R02765, EC 5.1.99.1). Catalysed by methylmalonyl-CoA/ethylmalonyl-CoA epimerase: BED41_04290.
3. (R)-Methylmalonyl-CoA <=> Succinyl-CoA (R00833, EC 5.4.99.2). Catalysed by methylmalonyl-CoA mutase: BED41_13600, BED41_13605; methylmalonyl-CoA mutase, N-terminal domain: BED41_04280; methylmalonyl-CoA mutase, C-terminal domain: BED41_04285, BED41_10200.

Further reactions
- L-Leucine <=> 4-Methyl-2-oxopentanoate. L-Leucine + 2-Oxoglutarate <=> 4-Methyl-2-oxopentanoate + L-Glutamate (R01090, EC 2.6.1.42). Catalysed by branched-chain amino acid aminotransferase: BED41_03640, BED41_07885, BED41_11505.
- (S)-3-Hydroxy-3-methylglutaryl-CoA => Acetoacetate. (S)-3-Hydroxy-3-methylglutaryl-CoA <=> Acetyl-CoA + Acetoacetate (R01360, EC 4.1.3.4). Catalysed by hydroxymethylglutaryl-CoA lyase: BED41_01685.
- Acetyl-CoA <=> Acetoacetyl-CoA. 2 Acetyl-CoA <=> CoA + Acetoacetyl-CoA (R00238, EC 2.3.1.9). Catalysed by acetyl-CoA C-acetyltransferase: BED41_01560, BED41_10190.
- (S)-Methylmalonate semialdehyde => Methylmalonate. (S)-Methylmalonate semialdehyde + NAD+ + H2O <=> Methylmalonate + NADH + H+ (R03869, EC 1.2.1.3). Catalysed by aldehyde dehydrogenase (NAD+): BED41_00575, BED41_15810.
- L-Valine <=> 3-Methyl-2-oxobutanoic acid. L-Valine + 2-Oxoglutarate <=> 3-Methyl-2-oxobutanoic acid + L-Glutamate (R01214, EC 2.6.1.42). Catalysed by branched-chain amino acid aminotransferase: BED41_03640, BED41_07885, BED41_11505.
- 2-Methyl-3-oxopropanoate => Propanoyl-CoA. 2-Methyl-3-oxopropanoate + CoA + NAD+ <=> Propanoyl-CoA + CO2 + NADH + H+ (R00922, EC 1.2.1.27). Catalysed by malonate-semialdehyde dehydrogenase (acetylating) / methylmalonate-semialdehyde dehydrogenase: BED41_05595.
- L-Isoleucine <=> (S)-3-Methyl-2-oxopentanoic acid. L-Isoleucine + 2-Oxoglutarate <=> (S)-3-Methyl-2-oxopentanoic acid + L-Glutamate (R02199, EC 2.6.1.42). Catalysed by branched-chain amino acid aminotransferase: BED41_03640, BED41_07885, BED41_11505.

This pathway is Valine, leucine and isoleucine degradation - Cloacibacillus porcorum.
KEGG pathway cpor00280
Class: Metabolism > Amino acid metabolism
